Pentose phosphate pathway in Methylobacterium gnaphalii

Class: Carbohydrate degradation. Proteins placed by automatic annotation (unreviewed entries).

Sub-pathway: D-ribose 5-phosphate from D-ribulose 5-phosphate (non-oxidative stage)
Step 1 of 1: ribose-5-phosphate isomerase (EC 5.3.1.6). Genes: rpiA (MGN01_15890, A0A512JII1)
  aldehydo-D-ribose 5-phosphate = D-ribulose 5-phosphate [RHEA:14657]

Sub-pathway: D-glyceraldehyde 3-phosphate and beta-D-fructose 6-phosphate from D-ribose 5-phosphate and D-xylulose 5-phosphate (non-oxidative stage)
Step 2 of 3: transaldolase (EC 2.2.1.2). Genes: tal (MGN01_12490, A0A512JHH4)
  D-sedoheptulose 7-phosphate + D-glyceraldehyde 3-phosphate = D-erythrose 4-phosphate + beta-D-fructose 6-phosphate [RHEA:17053]

Sub-pathway: D-ribulose 5-phosphate from D-glucose 6-phosphate (oxidative stage)
Step 1 of 3: glucose-6-phosphate dehydrogenase (NADP(+)) (EC 1.1.1.49); glucose-6-phosphate dehydrogenase [NAD(P)(+)] (EC 1.1.1.363). Genes: zwf (MGN01_00540, A0A512JE62), zwf-2 (MGN01_24800, A0A512JL04)
  D-glucose 6-phosphate + NADP(+) = 6-phospho-D-glucono-1,5-lactone + NADPH + H(+) [RHEA:15841]
Step 2 of 3: 6-phosphogluconolactonase (EC 3.1.1.31). Genes: pgl (MGN01_12470, A0A512JHQ3)
  6-phospho-D-glucono-1,5-lactone + H2O = 6-phospho-D-gluconate + H(+) [RHEA:12556]

Not placed at a step:
Other members. Genes: MGN01_12480 (A0A512JHK2)
